# Mismatch repair - Microbulbifer celer
KEGG pathway mcel03430
Organism: Microbulbifer celer (Prokaryotes > Bacteria > other Gammaproteobacteria > Microbulbifer)
The steps and any description are KEGG's general ones. This genome's genes are matched to them by orthology.
Class: Genetic Information Processing > Replication and repair

[Genes]
* mutS (LPW13_09185): DNA mismatch repair protein MutS [K03555]
* mutL (LPW13_14650): DNA mismatch repair endonuclease MutL [K03572]
* LPW13_08395: ATP-dependent helicase [K03657; EC 5.6.2.4]
* uvrD (LPW13_16065): DNA helicase II [K03657; EC 5.6.2.4]
* sbcB (LPW13_02395): exodeoxyribonuclease I [K01141; EC 3.1.11.1]
* xseA (LPW13_04720): exodeoxyribonuclease VII large subunit [K03601; EC 3.1.11.6]
* xseB (LPW13_00660): exodeoxyribonuclease VII small subunit [K03602; EC 3.1.11.6]
* recJ (LPW13_05060): single-stranded-DNA-specific exonuclease RecJ [K07462; EC 3.1.-.-]
* ssb (LPW13_11825): single-stranded DNA-binding protein [K03111]
* dnaE (LPW13_09725): DNA polymerase III subunit alpha [K02337; EC 2.7.7.7]
* dnaN (LPW13_15730): DNA polymerase III subunit beta [K02338; EC 2.7.7.7]
* dnaX (LPW13_01675): DNA polymerase III subunit gamma/tau [K02343; EC 2.7.7.7]
* holA (LPW13_10165): DNA polymerase III subunit delta [K02340; EC 2.7.7.7]
* LPW13_06850: DNA polymerase III subunit delta' [K02341; EC 2.7.7.7]
* dnaQ (LPW13_08440): DNA polymerase III subunit epsilon [K02342; EC 2.7.7.7]
* LPW13_10000: DNA polymerase III subunit chi [K02339; EC 2.7.7.7]
* ligB (LPW13_00335): NAD-dependent DNA ligase LigB [K01972; EC 6.5.1.2]
* ligA (LPW13_08685): NAD-dependent DNA ligase LigA [K01972; EC 6.5.1.2]
